Aromatic amino acid biosynthesis in Candidatus Mancarchaeum acidiphilum Mia14

Genome GCF_002214165.1 (Other_Archaea); 2 of 23 orthologous groups present.

- PheA, Chorismate mutase (COG1605; EC 5.4.99.5): Mia14_RS02115 (WP_088819936.1, 339 aa)
- TyrA, Prephenate dehydrogenase (COG0287; EC 1.3.1.12): Mia14_RS02115 (WP_088819936.1, 339 aa)
Not found in this genome: AroGA (COG2876), AroG1 (COG0722), AroG2 (COG3200), AroB (COG0337), AroD (COG0710), AroQ (COG0757), AroE (COG0169), AroK (COG0703), AroK2 (COG1685), AroA (COG0128), AroC (COG0082), AroH (COG4401), PheA2 (COG0077), TrpE (COG0147), PabA (COG0512), TrpD (COG0547), TrpF (COG0135), TrpC (COG0134), TrpA (COG0159), TrpB (COG0133), TrpB2 (COG1350)
